Organism: Actinidia chinensis
Source: MapMan bin assignment (PLAZA 5.0)

Genes assigned to this bin (2):
- Actinidia29956
- Actinidia39348

MapMan bin: Protein biosynthesis > ribosome biogenesis > large ribosomal subunit (LSU) > LSU proteome > component RPP3
Identifier: 17.1.2.1.48
Parent bin: Protein biosynthesis > ribosome biogenesis > large ribosomal subunit (LSU) > LSU proteome
